Lipid A biosynthesis in Candidatus Uabimicrobium amorphum SRT547

Genome GCF_009002475.1 (Planctomycetota); 7 of 9 orthologous groups present.

- LpxA, Acyl-[acyl carrier protein]--UDP-N-acetylglucosamine O-acyltransferase (COG1043; EC 2.3.1.129): UABAM_RS29985 (WP_151971671.1, 264 aa)
  a (3R)-hydroxyacyl-[ACP] + UDP-N-acetyl-alpha-D-glucosamine = a UDP-3-O-[(3R)-3-hydroxyacyl]-N-acetyl-alpha-D-glucosamine + holo-[ACP]
- LpxC, UDP-3-O-acyl-N-acetylglucosamine deacetylase (COG0774; EC 3.5.1.108): UABAM_RS00825 (WP_151966093.1, 273 aa)
  a UDP-3-O-[(3R)-3-hydroxyacyl]-N-acetyl-alpha-D-glucosamine + H2O = a UDP-3-O-[(3R)-3-hydroxyacyl]-alpha-D-glucosamine + acetate
- LpxB, Lipid A disaccharide synthetase (COG0763; EC 2.4.1.182): UABAM_RS10050 (WP_151967872.1, 380 aa)
  a lipid X + a UDP-2-N,3-O-bis[(3R)-3-hydroxyacyl]-alpha-D-glucosamine = a lipid A disaccharide + UDP + H(+)
- LpxK, Tetraacyldisaccharide-1-P 4'-kinase (Lipid A 4'-kinase) (COG1663; EC 2.7.1.130): UABAM_RS12040 (WP_151968254.1, 345 aa)
  a lipid A disaccharide + ATP = a lipid IVA + ADP + H(+)
- KdsA, 3-deoxy-D-manno-octulosonic acid (KDO) 8-phosphate synthase (COG2877; EC 2.5.1.55): UABAM_RS10150 (WP_151967891.1, 346 aa)
  D-arabinose 5-phosphate + phosphoenolpyruvate + H2O = 3-deoxy-alpha-D-manno-2-octulosonate-8-phosphate + phosphate
- KdsB, CMP-2-keto-3-deoxyoctulosonic acid synthetase (COG1212; EC 2.7.7.38): UABAM_RS12135 (WP_229759390.1, 254 aa)
  3-deoxy-alpha-D-manno-oct-2-ulosonate + CTP = CMP-3-deoxy-beta-D-manno-octulosonate + diphosphate
- KdtA, 3-deoxy-D-manno-octulosonic-acid transferase (COG1519; EC 2.4.99.12;EC 2.4.99.13): UABAM_RS00260 (WP_173013046.1, 387 aa), UABAM_RS09555 (WP_151967775.1, 421 aa)
  a lipid IVA + CMP-3-deoxy-beta-D-manno-octulosonate = an alpha-Kdo-(2->6)-lipid IVA + CMP + H(+); an alpha-Kdo-(2->6)-lipid IVA + CMP-3-deoxy-beta-D-manno-octulosonate = an alpha-Kdo-(2->4)-alpha-Kdo-(2->6)-lipid IVA + CMP + H(+)
Not found in this genome: LpxD (COG1044), LpxP (COG1560)
